Pathway: Degradation of flavonoids - Subtercola sp. PAMC28395
KEGG pathway subt00946
Organism: Subtercola sp. PAMC28395 (Prokaryotes > Bacteria > Actinomycetota > Subtercola)
The steps and any description are KEGG's general ones. This genome's genes are matched to them by orthology.
Class: Metabolism > Biosynthesis of other secondary metabolites

Reactions
* Daidzin => Daidzein. Daidzin + H2O <=> Daidzein + beta-D-Glucose (R13051, EC 3.2.1.21). Catalysed by beta-glucosidase: KPL76_01340, KPL76_06955, KPL76_13860.
* Genistin => Genistein. Genistin + H2O <=> Genistein + beta-D-Glucose (R13052, EC 3.2.1.21). Catalysed by beta-glucosidase: KPL76_01340, KPL76_06955, KPL76_13860.
* Isoquercitrin => Quercetin. Isoquercitrin + H2O <=> Quercetin + beta-D-Glucose (R13065, EC 3.2.1.21). Catalysed by beta-glucosidase: KPL76_01340, KPL76_06955, KPL76_13860.
* Naringenin 7-O-beta-D-glucoside => Naringenin. Naringenin 7-O-beta-D-glucoside + H2O <=> Naringenin + beta-D-Glucose (R13081, EC 3.2.1.21). Catalysed by beta-glucosidase: KPL76_01340, KPL76_06955, KPL76_13860.
